Pyridoxal 5'-phosphate biosynthesis in Niallia circulans

Class: Cofactor biosynthesis. Proteins placed by automatic annotation (unreviewed entries).

Member: pyridoxal 5'-phosphate synthase (glutamine hydrolyzing) (EC 4.3.3.6). Genes: pdxS (ABW02_24895, A0A0J1HU12)
  aldehydo-D-ribose 5-phosphate + D-glyceraldehyde 3-phosphate + L-glutamine = pyridoxal 5'-phosphate + L-glutamate + phosphate + 3 H2O + H(+) [RHEA:31507]
Member: pyridoxal 5'-phosphate synthase (glutamine hydrolyzing) (EC 4.3.3.6); glutaminase (EC 3.5.1.2). Genes: pdxT (ABW02_24890, A0A0J1KKQ2)
  aldehydo-D-ribose 5-phosphate + D-glyceraldehyde 3-phosphate + L-glutamine = pyridoxal 5'-phosphate + L-glutamate + phosphate + 3 H2O + H(+) [RHEA:31507]
  L-glutamine + H2O = L-glutamate + NH4(+) [RHEA:15889]
